A KEGG organism pathway
Organism: Lacipirellula limnantheis (Prokaryotes > Bacteria > Planctomycetota > Lacipirellula)
Genes are placed on KEGG's reference pathway by orthology. The organism may not use every step.

## Reaction sequence 1
1) 5-Phospho-alpha-D-ribose 1-diphosphate <=> 1-(5-Phospho-D-ribosyl)-ATP. 1-(5-Phospho-D-ribosyl)-ATP + Diphosphate <=> ATP + 5-Phospho-alpha-D-ribose 1-diphosphate (R01071, EC 2.4.2.17). Catalysed by ATP phosphoribosyltransferase: hisG (I41_12330).
2) 1-(5-Phospho-D-ribosyl)-ATP => Phosphoribosyl-AMP. 1-(5-Phospho-D-ribosyl)-ATP + H2O <=> Phosphoribosyl-AMP + Diphosphate (R04035, EC 3.6.1.31). Catalysed by phosphoribosyl-ATP pyrophosphohydrolase: hisE (I41_12340).
3) Phosphoribosyl-AMP => 5-(5-Phospho-D-ribosylaminoformimino)-1-(5-phosphoribosyl)-imidazole-4-carboxamide. Phosphoribosyl-AMP + H2O <=> 5-(5-Phospho-D-ribosylaminoformimino)-1-(5-phosphoribosyl)-imidazole-4-carboxamide (R04037, EC 3.5.4.19). Catalysed by phosphoribosyl-AMP cyclohydrolase: I41_07300.
4) 5-(5-Phospho-D-ribosylaminoformimino)-1-(5-phosphoribosyl)-imidazole-4-carboxamide <=> N-(5'-Phospho-D-1'-ribulosylformimino)-5-amino-1-(5''-phospho-D-ribosyl)-4-imidazolecarboxamide (R04640, EC 5.3.1.16). Catalysed by phosphoribosylformimino-5-aminoimidazole carboxamide ribotide isomerase: hisA (I41_35680).
5) N-(5'-Phospho-D-1'-ribulosylformimino)-5-amino-1-(5''-phospho-D-ribosyl)-4-imidazolecarboxamide => D-erythro-1-(Imidazol-4-yl)glycerol 3-phosphate. N-(5'-Phospho-D-1'-ribulosylformimino)-5-amino-1-(5''-phospho-D-ribosyl)-4-imidazolecarboxamide + L-Glutamine <=> D-erythro-1-(Imidazol-4-yl)glycerol 3-phosphate + 1-(5'-Phosphoribosyl)-5-amino-4-imidazolecarboxamide + L-Glutamate (R04558, EC 4.3.2.10). Catalysed by imidazole glycerol-phosphate synthase subunit HisF: hisF (I41_45060); imidazole glycerol-phosphate synthase subunit HisH: hisH1 (I41_35690).
6) D-erythro-1-(Imidazol-4-yl)glycerol 3-phosphate => 3-(Imidazol-4-yl)-2-oxopropyl phosphate. D-erythro-1-(Imidazol-4-yl)glycerol 3-phosphate <=> 3-(Imidazol-4-yl)-2-oxopropyl phosphate + H2O (R03457, EC 4.2.1.19). Catalysed by imidazoleglycerol-phosphate dehydratase: hisB (I41_42040).
7) 3-(Imidazol-4-yl)-2-oxopropyl phosphate <=> L-Histidinol phosphate. L-Histidinol phosphate + 2-Oxoglutarate <=> 3-(Imidazol-4-yl)-2-oxopropyl phosphate + L-Glutamate (R03243, EC 2.6.1.9). Catalysed by histidinol-phosphate aminotransferase: hisC (I41_35060).
8) L-Histidinol phosphate => L-Histidinol. L-Histidinol phosphate + H2O <=> L-Histidinol + Orthophosphate (R03013, EC 3.1.3.15). Catalysed by histidinol-phosphatase: hisN_1 (I41_31520), hisN_2 (I41_46620).
9) L-Histidinol => L-Histidinal. L-Histidinol + NAD+ <=> L-Histidinal + NADH + H+ (R03012, EC 1.1.1.23). Catalysed by histidinol dehydrogenase: hisD (I41_35070).
10) L-Histidinal => L-Histidine. L-Histidinal + H2O + NAD+ <=> L-Histidine + NADH + H+ (R01163, EC 1.1.1.23). Catalysed by histidinol dehydrogenase: hisD.

## Further reactions
  Imidazole-4-acetaldehyde => Imidazole-4-acetate. Imidazole-4-acetaldehyde + NAD+ + H2O <=> Imidazole-4-acetate + NADH + H+ (R04065, EC 1.2.1.3). Catalysed by aldehyde dehydrogenase (NAD+): puuC (I41_17990).

Name of this pathway: Histidine metabolism - Lacipirellula limnantheis
KEGG pathway llh00340
Class: Metabolism > Amino acid metabolism

## Modules complete in this genome
  Histidine biosynthesis, PRPP => histidine (M00026)
